MapMan bin: Protein biosynthesis > translation initiation > mRNA loading > eIF-iso4F unwinding complex > component eIF-iso4G
Species: Pisum sativum
Database: MapMan bin assignment (PLAZA 5.0)
Identifier: 17.4.2.4.2
Parent bin: Protein biosynthesis > translation initiation > mRNA loading > eIF-iso4F unwinding complex

Genes assigned to this bin (1):
- Psat0s3930g0080
